Carbon fixation in photosynthetic organisms - Klebsiella quasipneumoniae
KEGG pathway kqu00710
Organism: Klebsiella quasipneumoniae (Prokaryotes > Bacteria > Enterobacteria > Klebsiella)
Derived from the reference map by orthology, which does not show that the pathway is active here.
Class: Metabolism > Energy metabolism

CAM (Crassulacean acid metabolism), dark (module M00168, complete in this genome):
1. Phosphoenolpyruvate + CO2 => Oxaloacetate. Orthophosphate + Oxaloacetate <=> H2O + Phosphoenolpyruvate + CO2 (R00345, EC 4.1.1.31). Catalysed by phosphoenolpyruvate carboxylase: AVR78_05070.
2. Oxaloacetate => (S)-Malate. (S)-Malate + NAD+ <=> Oxaloacetate + NADH + H+ (R00342, EC 1.1.1.37). Catalysed by malate dehydrogenase: AVR78_02055.

Reductive pentose phosphate cycle (Calvin cycle) (module M00165, partly present):
1. CO2 + D-Ribulose 1,5-bisphosphate => 3-Phospho-D-glycerate. Reaction R00024. No gene is listed for this step.
2. 3-Phospho-D-glycerate => 3-Phospho-D-glyceroyl phosphate. ATP + 3-Phospho-D-glycerate <=> ADP + 3-Phospho-D-glyceroyl phosphate (R01512, EC 2.7.2.3). Catalysed by phosphoglycerate kinase: AVR78_00645.
3. 3-Phospho-D-glyceroyl phosphate => D-Glyceraldehyde 3-phosphate. D-Glyceraldehyde 3-phosphate + Orthophosphate + NAD+ <=> 3-Phospho-D-glyceroyl phosphate + NADH + H+ (R01061, EC 1.2.1.12). Catalysed by glyceraldehyde 3-phosphate dehydrogenase (phosphorylating): AVR78_15365, AVR78_16605.
4. D-Glyceraldehyde 3-phosphate <=> Glycerone phosphate (R01015, EC 5.3.1.1). Catalysed by triosephosphate isomerase (TIM): AVR78_03905.
5. D-Glyceraldehyde 3-phosphate + Glycerone phosphate => D-Fructose 1,6-bisphosphate. D-Fructose 1,6-bisphosphate <=> Glycerone phosphate + D-Glyceraldehyde 3-phosphate (R01068, EC 4.1.2.13). Catalysed by fructose-bisphosphate aldolase, class II: AVR78_00640, AVR78_04825, AVR78_10105; fructose-bisphosphate aldolase, class I: AVR78_21980.
6. D-Fructose 1,6-bisphosphate => D-Fructose 6-phosphate. D-Fructose 1,6-bisphosphate + H2O <=> D-Fructose 6-phosphate + Orthophosphate (R00762, EC 3.1.3.11). Catalysed by fructose-1,6-bisphosphatase II: AVR78_03885; fructose-1,6-bisphosphatase I: AVR78_07040.
7. D-Fructose 6-phosphate + D-Glyceraldehyde 3-phosphate <=> D-Erythrose 4-phosphate + D-Xylulose 5-phosphate (R01067, EC 2.2.1.1). Catalysed by transketolase: AVR78_00655, AVR78_11630, AVR78_11635, AVR78_12855, AVR78_12860, AVR78_14695, AVR78_23585.
8. D-Erythrose 4-phosphate + Glycerone phosphate => Sedoheptulose 1,7-bisphosphate. Sedoheptulose 1,7-bisphosphate <=> Glycerone phosphate + D-Erythrose 4-phosphate (R01829, EC 4.1.2.13). Catalysed by fructose-bisphosphate aldolase, class II: AVR78_00640, AVR78_04825, AVR78_10105; fructose-bisphosphate aldolase, class I: AVR78_21980.
9. From the product of step 7: D-Erythrose 4-phosphate + D-Fructose 6-phosphate => Sedoheptulose 7-phosphate + D-Glyceraldehyde 3-phosphate. Sedoheptulose 7-phosphate + D-Glyceraldehyde 3-phosphate <=> D-Erythrose 4-phosphate + D-Fructose 6-phosphate (R08575, EC 2.2.1.2). Catalysed by transaldolase: AVR78_08235, AVR78_14690, AVR78_23580.
10. From the product of step 8: Sedoheptulose 1,7-bisphosphate => Sedoheptulose 7-phosphate. Reaction R01845. No gene is listed for this step.
11. Sedoheptulose 7-phosphate + D-Glyceraldehyde 3-phosphate <=> D-Ribose 5-phosphate + D-Xylulose 5-phosphate (R01641, EC 2.2.1.1). Catalysed by transketolase: AVR78_00655, AVR78_11630, AVR78_11635, AVR78_12855, AVR78_12860, AVR78_14695, AVR78_23585.
12. D-Ribose 5-phosphate <=> D-Ribulose 5-phosphate (R01056, EC 5.3.1.6). Catalysed by ribose 5-phosphate isomerase A: AVR78_00610; ribose 5-phosphate isomerase B: AVR78_14685.
13. From the product of step 11: D-Xylulose 5-phosphate => D-Ribulose 5-phosphate. D-Ribulose 5-phosphate <=> D-Xylulose 5-phosphate (R01529, EC 5.1.3.1). Catalysed by ribulose-phosphate 3-epimerase: AVR78_02630.
14. D-Ribulose 5-phosphate => D-Ribulose 1,5-bisphosphate. ATP + D-Ribulose 5-phosphate <=> ADP + D-Ribulose 1,5-bisphosphate (R01523, EC 2.7.1.19). Catalysed by phosphoribulokinase: AVR78_02550.

Further reactions:
Oxaloacetate => Phosphoenolpyruvate. ATP + Oxaloacetate <=> ADP + Phosphoenolpyruvate + CO2 (R00341, EC 4.1.1.49). Catalysed by phosphoenolpyruvate carboxykinase (ATP): AVR78_02715, AVR78_20420.
(S)-Malate <=> Pyruvate + CO2. (S)-Malate + NADP+ <=> Pyruvate + CO2 + NADPH + H+ (R00216, EC 1.1.1.40). Catalysed by malate dehydrogenase (oxaloacetate-decarboxylating)(NADP+): AVR78_23575.

Compounds on the reference map, across all species:
H2O; CO2; Pyruvate; Oxaloacetate; L-Alanine; L-Aspartate; Phosphoenolpyruvate; D-Fructose 6-phosphate; Glycerone phosphate; D-Ribose 5-phosphate; D-Glyceraldehyde 3-phosphate; (S)-Malate; 3-Phospho-D-glycerate; D-Ribulose 5-phosphate; D-Xylulose 5-phosphate; 3-Phospho-D-glyceroyl phosphate; D-Erythrose 4-phosphate; D-Fructose 1,6-bisphosphate; Sedoheptulose 1,7-bisphosphate; D-Ribulose 1,5-bisphosphate; Sedoheptulose 7-phosphate

Modules complete in this genome:
CAM (Crassulacean acid metabolism), dark (M00168)

Related pathways:
Glycolysis / Gluconeogenesis; Phenylalanine, tyrosine and tryptophan biosynthesis; Glyoxylate and dicarboxylate metabolism; Other carbon fixation pathways
